Fatty acid beta-oxidation in Gordonia asplenii

Class: Lipid metabolism. Proteins placed by automatic annotation (unreviewed entries).

Member: enoyl-CoA hydratase (EC 4.2.1.17). Genes: HH308_25305 (A0A848L288)
  a (3S)-3-hydroxyacyl-CoA = a (2E)-enoyl-CoA + H2O [RHEA:16105]
  a 4-saturated-(3S)-3-hydroxyacyl-CoA = a (3E)-enoyl-CoA + H2O [RHEA:20724]
Member: enoyl-CoA hydratase (EC 4.2.1.17); 3-hydroxyacyl-CoA dehydrogenase (EC 1.1.1.35). Genes: HH308_14485 (A0A848L1D3)
  a (3S)-3-hydroxyacyl-CoA = a (2E)-enoyl-CoA + H2O [RHEA:16105]
  a (3S)-3-hydroxyacyl-CoA + NAD(+) = a 3-oxoacyl-CoA + NADH + H(+) [RHEA:22432]
  a 4-saturated-(3S)-3-hydroxyacyl-CoA = a (3E)-enoyl-CoA + H2O [RHEA:20724]
Other members. Genes: HH308_20550 (A0A848KYZ5)
